D-alanine biosynthesis in Paramagnetospirillum caucaseum

Class: Amino-acid biosynthesis. Proteins placed by automatic annotation (unreviewed entries).

Sub-pathway: D-alanine from L-alanine
Step 1 of 1: alanine racemase (EC 5.1.1.1). Genes: H261_06931 (M2ZTR8)
  L-alanine = D-alanine [RHEA:20249]
